L-arginine degradation via ADI pathway in Paenirhodobacter enshiensis

Class: Amino-acid degradation. Proteins placed by automatic annotation (unreviewed entries).

Sub-pathway: carbamoyl phosphate from L-arginine
Step 1 of 2: arginine deiminase (EC 3.5.3.6). Genes: arcA (CG50_02755, A0A086XV63)
  L-arginine + H2O = L-citrulline + NH4(+) [RHEA:19597]
